Thiamine diphosphate biosynthesis in Marinomonas rhizomae

Class: Cofactor biosynthesis. Proteins placed by automatic annotation (unreviewed entries).

Sub-pathway: 4-methyl-5-(2-phosphoethyl)-thiazole from 5-(2-hydroxyethyl)-4-methylthiazole
Step 1 of 1: hydroxyethylthiazole kinase (EC 2.7.1.50). Genes: thiM (DFP80_10122, A0A366JFJ5)
  5-(2-hydroxyethyl)-4-methylthiazole + ATP = 4-methyl-5-(2-phosphooxyethyl)-thiazole + ADP + H(+) [RHEA:24212]

Sub-pathway: thiamine phosphate from 4-amino-2-methyl-5-diphosphomethylpyrimidine and 4-methyl-5-(2-phosphoethyl)-thiazole
Step 1 of 1: thiamine phosphate synthase (EC 2.5.1.3). Genes: thiE (DFP80_10123, A0A366JI94)
  2-[(2R,5Z)-2-carboxy-4-methylthiazol-5(2H)-ylidene]ethyl phosphate + 4-amino-2-methyl-5-(diphosphooxymethyl)pyrimidine + 2 H(+) = thiamine phosphate + CO2 + diphosphate [RHEA:47844]
  4-methyl-5-(2-phosphooxyethyl)-thiazole + 4-amino-2-methyl-5-(diphosphooxymethyl)pyrimidine + H(+) = thiamine phosphate + diphosphate [RHEA:22328]
  2-(2-carboxy-4-methylthiazol-5-yl)ethyl phosphate + 4-amino-2-methyl-5-(diphosphooxymethyl)pyrimidine + 2 H(+) = thiamine phosphate + CO2 + diphosphate [RHEA:47848]
Step 1 of 1: thiamine phosphate synthase (EC 2.5.1.3). Genes: thiE (DFP80_111133, A0A366J2Q6)
  2-[(2R,5Z)-2-carboxy-4-methylthiazol-5(2H)-ylidene]ethyl phosphate + 4-amino-2-methyl-5-(diphosphooxymethyl)pyrimidine + 2 H(+) = thiamine phosphate + CO2 + diphosphate [RHEA:47844]
  2-(2-carboxy-4-methylthiazol-5-yl)ethyl phosphate + 4-amino-2-methyl-5-(diphosphooxymethyl)pyrimidine + 2 H(+) = thiamine phosphate + CO2 + diphosphate [RHEA:47848]
  4-methyl-5-(2-phosphooxyethyl)-thiazole + 4-amino-2-methyl-5-(diphosphooxymethyl)pyrimidine + H(+) = thiamine phosphate + diphosphate [RHEA:22328]

Sub-pathway: thiamine diphosphate from thiamine phosphate
Step 1 of 1: thiamine-phosphate kinase (EC 2.7.4.16). Genes: thiL (DFP80_11483, A0A366IZS0)
  thiamine phosphate + ATP = thiamine diphosphate + ADP [RHEA:15913]

Not placed at a step:
Member: tRNA uracil 4-sulfurtransferase (EC 2.8.1.4). Genes: thiI (DFP80_11019, A0A366J3X2)
  [ThiI sulfur-carrier protein]-S-sulfanyl-L-cysteine + a uridine in tRNA + 2 reduced [2Fe-2S]-[ferredoxin] + ATP + H(+) = [ThiI sulfur-carrier protein]-L-cysteine + a 4-thiouridine in tRNA + 2 oxidized [2Fe-2S]-[ferredoxin] + AMP + diphosphate [RHEA:24176]
  [ThiS sulfur-carrier protein]-C-terminal Gly-Gly-AMP + S-sulfanyl-L-cysteinyl-[cysteine desulfurase] + AH2 = [ThiS sulfur-carrier protein]-C-terminal-Gly-aminoethanethioate + L-cysteinyl-[cysteine desulfurase] + A + AMP + 2 H(+) [RHEA:43340]
Member: phosphomethylpyrimidine synthase (EC 4.1.99.17). Genes: thiC (DFP80_111132, A0A366J3T6)
  5-amino-1-(5-phospho-beta-D-ribosyl)imidazole + S-adenosyl-L-methionine = 4-amino-2-methyl-5-(phosphooxymethyl)pyrimidine + CO + 5'-deoxyadenosine + formate + L-methionine + 3 H(+) [RHEA:24840]
Member: thiazole synthase (EC 2.8.1.10). Genes: thiG (DFP80_111135, A0A366J0Q1)
  [ThiS sulfur-carrier protein]-C-terminal-Gly-aminoethanethioate + 2-iminoacetate + 1-deoxy-D-xylulose 5-phosphate = [ThiS sulfur-carrier protein]-C-terminal Gly-Gly + 2-[(2R,5Z)-2-carboxy-4-methylthiazol-5(2H)-ylidene]ethyl phosphate + 2 H2O + H(+) [RHEA:26297]
Other members. Genes: DFP80_10118 (A0A366JEZ9)
